Organism: Gorilla gorilla gorilla. Proteins placed by automatic annotation (unreviewed entries).

Member. Genes: INPP4B (G3S6A4)
  1D-myo-inositol 3,4-bisphosphate + H2O = 1D-myo-inositol 3-phosphate + phosphate [RHEA:43388]
Member. Genes: INPP4A (G3QT75)
  1D-myo-inositol 3,4-bisphosphate + H2O = 1D-myo-inositol 3-phosphate + phosphate [RHEA:43388]
  1D-myo-inositol 1,3,4-trisphosphate + H2O = 1D-myo-inositol 1,3-bisphosphate + phosphate [RHEA:43392]
Member. Genes: INPP4A (A0A2I2YQA6)
  1D-myo-inositol 1,3,4-trisphosphate + H2O = 1D-myo-inositol 1,3-bisphosphate + phosphate [RHEA:43392]
  1D-myo-inositol 3,4-bisphosphate + H2O = 1D-myo-inositol 3-phosphate + phosphate [RHEA:43388]

Pathway: phosphatidylinositol signaling pathway (signal transduction) in Gorilla gorilla gorilla.
